Glycine biosynthesis in [Bacillus] enclensis

Class: Amino-acid biosynthesis. Proteins placed by automatic annotation (unreviewed entries).

Sub-pathway: glycine from L-serine
Step 1 of 1: glycine hydroxymethyltransferase (EC 2.1.2.1). Genes: glyA (GA0061094_3484, A0A0V8HD78)
  (6R)-5,10-methylene-5,6,7,8-tetrahydrofolate + glycine + H2O = (6S)-5,6,7,8-tetrahydrofolate + L-serine [RHEA:15481]
